5-phospho-alpha-D-ribose 1-diphosphate biosynthesis in Leptospira jelokensis

Class: Metabolic intermediate biosynthesis. Proteins placed by automatic annotation (unreviewed entries).

Sub-pathway: 5-phospho-alpha-D-ribose 1-diphosphate from D-ribose 5-phosphate (route I)
Step 1 of 1: ribose-phosphate diphosphokinase (EC 2.7.6.1). Genes: prs (EHQ62_11825, A0A4Z0ZSC7)
  D-ribose 5-phosphate + ATP = 5-phospho-alpha-D-ribose 1-diphosphate + AMP + H(+) [RHEA:15609]
